IgSF CAM signaling - Folsomia candida
KEGG pathway fcd04517
Organism: Folsomia candida (Eukaryotes > Animals > other Arthropods > Springtails)
Projected from a reference pathway through KEGG orthologs, so not all of it need apply to this organism.

Interactions and regulation (reference wiring, genes placed by orthology):
110859755 [NRCAM] binds 110859755 [NRCAM].
110859755 [NRCAM] activates PlexB and 110858682 [ANK2].
110858682 [ANK2] binds kst/beta-Spec/alpha-Spec.
Fak activates Src64B.
Src64B activates Rho1/110846053 [RHOA]/110851678 [RHOA].
110848969 [NTN1] binds unc-5.
unc-5 activates csw.
Src64B activates unc-5 by phosphorylation.
Fak activates unc-5 by phosphorylation.
sl activates D-myo-Inositol 1,4,5-trisphosphate.
cno activates 110845442 [RAP1A]/110851148 [RAP1A].
PDZ-GEF activates 110845442 [RAP1A]/110851148 [RAP1A].
sli binds 110859373 [ROBO2].
110859373 [ROBO2] activates 110860044 [SRGAP] and Abl.
110859373 [ROBO2] inhibits Akt.
Abl inhibits arm by phosphorylation.
110860044 [SRGAP] inhibits Cdc42 and Rho1/110846053 [RHOA]/110851678 [RHOA].
Akt inhibits 110845357 [GSK3B] by phosphorylation.
110845357 [GSK3B] inhibits arm by phosphorylation.
Magi activates 110845442 [RAP1A]/110851148 [RAP1A].
110860044 [SRGAP] inhibits the complex of zip + sqh/Mlc-c.
The complex of 110853984 [WASL] + mbt activates 110846425 [ACTB_G1] group (110846425 [ACTB_G1], 110848783 [ACTB_G1], 110848841 [ACTB_G1], 110852416 [ACTB_G1]).
cora binds alpha-Spec.
Pax/110860428 [PXN] inhibits Arf51F.
Arf51F activates Mtl group (Mtl, 110852029 [RAC1], 110852471 [RAC1], 110853106 [RAC1], 110862161 [RAC1]).
Lar binds Lar.
Lar activates Liprin-alpha and the complex of 110855802 [CASKIN] + CASK.
sns binds sns and 110843394 [KIRREL].
110843394 [KIRREL] activates dock, the complex of 110852585 [PARD3] + par-6 + aPKC and CASK.
dock indirectly activates 110853984 [WASL].
110853984 [WASL] indirectly activates Arpc5 group (Arpc5, Arpc4, Arpc3A, Arpc1, Arp3, Arp2, Arpc2).
Arpc5 group activates 110846425 [ACTB_G1] group.
sns activates dock and the complex of 110852585 [PARD3] + par-6 + aPKC.
110843394 [KIRREL] binds sns and 110843394 [KIRREL].
Magi activates 110846425 [ACTB_G1] group.
Rho1 group (Rho1, Mtl, 110846053 [RHOA], 110851678 [RHOA], 110852029 [RAC1], 110852471 [RAC1], 110853106 [RAC1], 110862161 [RAC1]) indirectly activates Fak and Pax/110860428 [PXN].
Rho1 group activates Actn.
Actn binds 110846425 [ACTB_G1] group.
Pkc53E indirectly activates 110848493 [P38], bsk and rl group (rl, 110859601 [ERK], 110859602 [ERK], 110859605 [ERK]).
cno activates Actn, 110842791 [SORBS1], Vinc and Cdc42.
Actn activates 110846425 [ACTB_G1] group.
110842791 [SORBS1] activates 110846425 [ACTB_G1] group.
Vinc activates 110846425 [ACTB_G1] group.
CASK indirectly activates 110846425 [ACTB_G1] group.
metro/vari indirectly activates 110846425 [ACTB_G1] group.
sl indirectly activates Calcium cation.
sl indirectly activates rl group.
cora indirectly activates 110846425 [ACTB_G1] group.
drk indirectly activates Pi3K21B/Pi3K92E.
Pi3K21B/Pi3K92E indirectly activates Akt.
110847786 [VAV] indirectly activates sl.
Pi3K21B/Pi3K92E indirectly activates Pdk1.
Pdk1 indirectly activates Akt.

Genes:
Pi3K92E (110846541): phosphatidylinositol 4,5-bisphosphate 3-kinase catalytic subunit alpha isoform-like [K00922; EC 2.7.1.153]
sl (110851828): 1-phosphatidylinositol 4,5-bisphosphate phosphodiesterase gamma-1-like [K01116; EC 3.1.4.11]
arm (110847946): catenin beta 1 [K02105]
Pi3K21B (110845224): phosphatidylinositol 3-kinase regulatory subunit alpha-like [K02649]
Pkc53E (110848043): calcium-dependent protein kinase C-like isoform X1 [K02677; EC 2.7.11.13]
110845357: glycogen synthase kinase-3 beta-like [K03083; EC 2.7.11.26]
110850863: TNF receptor-associated factor 6-like [K03175; EC 2.3.2.27]
110852585: partitioning defective 3 homolog isoform X1 [K04237]
vap (110846490): Ras GTPase-activating protein 1 [K04352]
110845442: ras-like protein 3 [K04353]
110851148: ras-like protein 3 [K04353]
110843069: tyrosine kinase receptor Cad96Ca-like [K04362; EC 2.7.10.1]
110857842: fibroblast growth factor receptor 1-like [K04362; EC 2.7.10.1]
drk (110852988): protein enhancer of sevenless 2B-like [K04364]
Dsor1 (110856140): dual specificity mitogen-activated protein kinase kinase dSOR1-like isoform X1 [K04368; EC 2.7.12.2]
rl (110853292): mitogen-activated protein kinase 1-like [K04371; EC 2.7.11.24]
110859601: mitogen-activated protein kinase 5-like [K04371; EC 2.7.11.24]
110859602: mitogen-activated protein kinase 5-like [K04371; EC 2.7.11.24]
110859605: mitogen-activated protein kinase 5-like [K04371; EC 2.7.11.24]
Mtl (110843021): ras-related C3 botulinum toxin substrate 1-like [K04392]
110852029: ras-like GTP-binding protein RhoL [K04392]
110852471: ras-like GTP-binding protein RhoL [K04392]
110853106: ras-related protein ced-10-like [K04392]
110862161: ras-related C3 botulinum toxin substrate 1 [K04392]
Cdc42 (110852274): cdc42 homolog [K04393]
bsk (110845183): stress-activated protein kinase JNK-like [K04440; EC 2.7.11.24]
110848493: mitogen-activated protein kinase 14B-like isoform X1 [K04441; EC 2.7.11.24]
Akt (110845158): RAC-beta serine/threonine-protein kinase-like [K04456; EC 2.7.11.1]
110846053: ras-like GTP-binding protein Rho1 [K04513]
110851678: ras-like GTP-binding protein Rho1 [K04513]
Rho1 (110856789): ras-like GTP-binding protein Rho1 [K04513]
Appl (110844727): amyloid beta A4 protein [K04520]
110845288: potassium voltage-gated channel protein Shaker-like [K04874]
Magi (110845933): atrophin-1 interacting protein 3 (BAI1-associated protein 1) [K05631]
110846425: actin, muscle [K05692]
110848783: actin, clone 403 [K05692]
110848841: actin-3-like [K05692]
110852416: actin, clone 403-like [K05692]
Lar (110854193): tyrosine-protein phosphatase Lar-like [K05695; EC 3.1.3.48]
Actn (110844414): alpha-actinin, sarcomeric isoform X1 [K05699]
Vinc (110862559): vinculin-like isoform X1 [K05700]
cno (110854372): afadin [K05702]
Src64B (110842479): tyrosine-protein kinase Src64B-like isoform X1 [K05704; EC 2.7.10.2]
mys (110845848): integrin beta-PS-like isoform X1 [K05719]
Fak (110841658): focal adhesion kinase 1-like isoform X1 [K05725; EC 2.7.10.2]
Csk (110853692): tyrosine-protein kinase CSK-like [K05728; EC 2.7.10.4]
110847786: guanine nucleotide exchange factor VAV [K05730]
mbt (110844300): serine/threonine-protein kinase PAK 5-like [K05736; EC 2.7.11.1]
Arpc5 (110847758): actin related protein 2/3 complex, subunit 5 [K05754]
Arpc4 (110854095): actin related protein 2/3 complex, subunit 4 [K05755]
Arpc3A (110850901): actin related protein 2/3 complex, subunit 3 [K05756]
Arpc1 (110845992): actin related protein 2/3 complex, subunit 1A/1B [K05757]
Arpc2 (110845822): actin related protein 2/3 complex, subunit 2 [K05758]
Pax (110851475): leupaxin-like isoform X1 [K05760]
110860428: paxillin homolog 1-like [K05760]
aPKC (110858357): atypical protein kinase C-like [K06069; EC 2.7.11.13]
110842791: sorbin and SH3 domain-containing protein 1-like [K06086]
par-6 (110848233): partitioning defective protein 6-like [K06093]
110853674: multiple PDZ domain protein-like [K06095]
CASK (110842811): peripheral plasma membrane protein CASK-like [K06103; EC 2.7.11.1]
alpha-Spec (110859940): spectrin alpha chain-like isoform X1 [K06114]
kst (110843410): spectrin beta chain, non-erythrocytic 1-like [K06115]
beta-Spec (110844021): spectrin beta chain-like isoform X1 [K06115]
Pdk1 (110848044): 3-phosphoinositide-dependent protein kinase 1-like [K06276; EC 2.7.11.1]
Fas2 (110842926): neural cell adhesion molecule [K06491]
Abl (110845965): tyrosine-protein kinase abl-1-like [K06619; EC 2.7.10.2]
110859373: roundabout homolog 2-like [K06754]
110859755: neuronal cell adhesion molecule [K06756]
PlexB (110851471): LOW QUALITY PROTEIN: plexin-B-like [K06820]
sli (110857956): slit 2 [K06839]
110848969: netrin 1 [K06843]
csw (110853883): tyrosine-protein phosphatase corkscrew-like isoform X1 [K07293; EC 3.1.3.48]
110844242: tubulin alpha-1 chain-like [K07374]
110845027: tubulin alpha-1 chain [K07374]
110845843: tubulin alpha-1 chain-like [K07374]
110848097: tubulin alpha-1 chain-like [K07374]
110852785: tubulin alpha-1C chain-like [K07374]
110855601: tubulin beta-1 chain [K07375]
110855610: tubulin beta chain-like [K07375]
110857650: tubulin beta-1 chain-like [K07375]
110858692: tubulin beta chain-like [K07375]
110861355: tubulin beta-4B chain [K07375]
110856540: neuroligin-4, X-linked-like [K07378]
110856549: neuroligin-4, X-linked-like [K07378]
110858816: neuroligin-1-like [K07378]
110860858: neuroligin-1-like [K07378]
Nrx-IV (110849440): neurexin-4-like isoform X1 [K07380]
unc-5 (110858856): netrin receptor unc-5 [K07521]
110860044: SLIT-ROBO Rho GTPase activating protein [K07526]
Arf51F (110853041): ADP-ribosylation factor 6 [K07941]
PDZ-GEF (110845730): Rap guanine nucleotide exchange factor 2 [K08018]
110858682: ankyrin-3-like isoform X1 [K09255]
zip (110848424): myosin heavy chain, non-muscle-like isoform X1 [K10352]
110852757: dynein light chain LC8-type [K10418]
Mlc-c (110861298): myosin-2 essential light chain-like [K12751]
sqh (110858569): myosin regulatory light chain sqh [K12757]
Arp2 (110845093): actin-related protein 2 [K17260]
Arp3 (110842361): actin-related protein 3 [K18584]
dock (110844078): NCK adaptor protein 2 [K19862]
mim (110841623): metastasis suppressor protein 1 [K20128]
110855802: CASK-interacting protein [K21952]
110853984: neural Wiskott-Aldrich syndrome protein [K23612]
cora (110842529): protein 4.1 homolog isoform X1 [K23961]
metro (110852902): MAGUK p55 subfamily member 7-like isoform X1 [K24049]
sns (110843392): nephrin-like [K24496]
110843394: Kirrel/Neph family protein [K25874]
Liprin-alpha (110851452): liprin-alpha [K26226]
vari (110858449): MAGUK p55 subfamily member 2-like [K28619]
